Thiamine metabolism - Cajanus cajan (pigeon pea)
KEGG pathway ccaj00730
Organism: Cajanus cajan (pigeon pea) (Eukaryotes > Plants > Eudicots > Pea family)
Projected from a reference pathway through KEGG orthologs, so not all of it need apply to this organism.
Class: Metabolism > Metabolism of cofactors and vitamins

## Thiamine biosynthesis, plants, AIR (+ NAD+) => TMP/thiamine/TPP (module M00897, complete in this genome)
Step 1: Glycine + NAD+ => ADP-5-ethyl-4-methylthiazole-2-carboxylate. NAD+ + Glycine + [Protein]-L-cysteine <=> ADP-5-ethyl-4-methylthiazole-2-carboxylate + Nicotinamide + [Protein]-dehydroalanine + 3 H2O (R10685, EC 2.4.2.60). Catalysed by cysteine-dependent adenosine diphosphate thiazole synthase: 109795024, 109808173.
Step 2: ADP-5-ethyl-4-methylthiazole-2-carboxylate => 2-(2-Carboxy-4-methylthiazol-5-yl)ethyl phosphate. Reaction R10711. No gene is listed for this step.
Step 3: New starting compound: Aminoimidazole ribotide => 4-Amino-2-methyl-5-(phosphooxymethyl)pyrimidine. Aminoimidazole ribotide + S-Adenosyl-L-methionine <=> 4-Amino-2-methyl-5-(phosphooxymethyl)pyrimidine + 5'-Deoxyadenosine + L-Methionine + Formate + CO (R03472, EC 4.1.99.17). Catalysed by phosphomethylpyrimidine synthase: THIC (109806476).
Step 4: 4-Amino-2-methyl-5-(phosphooxymethyl)pyrimidine => 4-Amino-5-hydroxymethyl-2-methylpyrimidine diphosphate. ATP + 4-Amino-2-methyl-5-(phosphooxymethyl)pyrimidine <=> ADP + 4-Amino-5-hydroxymethyl-2-methylpyrimidine diphosphate (R04509, EC 2.7.4.7). Catalysed by hydroxymethylpyrimidine kinase / phosphomethylpyrimidine kinase / thiamine-phosphate diphosphorylase: TH1 (109804495).
Step 5: 4-Amino-5-hydroxymethyl-2-methylpyrimidine diphosphate + 2-(2-Carboxy-4-methylthiazol-5-yl)ethyl phosphate => Thiamin monophosphate. 4-Amino-5-hydroxymethyl-2-methylpyrimidine diphosphate + 2-(2-Carboxy-4-methylthiazol-5-yl)ethyl phosphate <=> Thiamin monophosphate + Diphosphate + CO2 (R10712, EC 2.5.1.3). Catalysed by hydroxymethylpyrimidine kinase / phosphomethylpyrimidine kinase / thiamine-phosphate diphosphorylase: TH1.
Step 6: Thiamin monophosphate => Thiamine. Thiamin monophosphate + H2O <=> Thiamine + Orthophosphate (R02135, EC 3.1.3.100). Catalysed by ribosome biogenesis GTPase / thiamine phosphate phosphatase: EMB1688 (109799769); thiamine phosphate phosphatase / amino-HMP aminohydrolase: 109816731.
Step 7: Thiamine => Thiamin diphosphate. ATP + Thiamine <=> AMP + Thiamin diphosphate (R00619, EC 2.7.6.2). Catalysed by thiamine pyrophosphokinase: TPK1 (109812210).

## Thiamine salvage pathway, HMP/HET => TMP (module M00899, complete in this genome)
Step 1: 5-(2-Hydroxyethyl)-4-methylthiazole => 4-Methyl-5-(2-phosphooxyethyl)thiazole. ATP + 5-(2-Hydroxyethyl)-4-methylthiazole <=> ADP + 4-Methyl-5-(2-phosphooxyethyl)thiazole (R04448, EC 2.7.1.50). Catalysed by hydroxyethylthiazole kinase: 109791609.
Step 2: New starting compound: 4-Amino-5-hydroxymethyl-2-methylpyrimidine => 4-Amino-2-methyl-5-(phosphooxymethyl)pyrimidine. ATP + 4-Amino-5-hydroxymethyl-2-methylpyrimidine <=> ADP + 4-Amino-2-methyl-5-(phosphooxymethyl)pyrimidine (R03471, EC 2.7.1.49). Catalysed by hydroxymethylpyrimidine kinase / phosphomethylpyrimidine kinase / thiamine-phosphate diphosphorylase: TH1.
Step 3: 4-Amino-2-methyl-5-(phosphooxymethyl)pyrimidine => 4-Amino-5-hydroxymethyl-2-methylpyrimidine diphosphate. Reaction R04509 (TH1), as in step 4 of module M00897.
Step 4: 4-Amino-5-hydroxymethyl-2-methylpyrimidine diphosphate + 4-Methyl-5-(2-phosphooxyethyl)thiazole => Thiamin monophosphate. 4-Amino-5-hydroxymethyl-2-methylpyrimidine diphosphate + 4-Methyl-5-(2-phosphooxyethyl)thiazole <=> Diphosphate + Thiamin monophosphate (R03223, EC 2.5.1.3). Catalysed by hydroxymethylpyrimidine kinase / phosphomethylpyrimidine kinase / thiamine-phosphate diphosphorylase: TH1.

## Further reactions
  Thiamin diphosphate => Thiamin monophosphate. Thiamin diphosphate + H2O <=> Thiamin monophosphate + Orthophosphate (R00615, EC 3.6.1.15, 3.6.1.-). Catalysed by nucleoside-triphosphatase: 109800047; ribosome biogenesis GTPase / thiamine phosphate phosphatase: EMB1688.
  Thiamin diphosphate => Thiamin triphosphate. Thiamin diphosphate + ADP <=> Thiamin triphosphate + AMP (R11319, EC 2.7.4.3). Catalysed by adenylate kinase: 109790754, ADK (109797039), AMK2 (109798683), ADK1 (109799828), 109801788, 109808216.
  N-Formyl-4-amino-5-aminomethyl-2-methylpyrimidine => 4-Amino-5-aminomethyl-2-methylpyrimidine. N-Formyl-4-amino-5-aminomethyl-2-methylpyrimidine + H2O <=> 4-Amino-5-aminomethyl-2-methylpyrimidine + Formate (R11313, EC 3.5.1.-). Catalysed by formylaminopyrimidine deformylase / aminopyrimidine aminohydrolase: 109808522.
  4-Amino-5-aminomethyl-2-methylpyrimidine => 4-Amino-5-hydroxymethyl-2-methylpyrimidine. 4-Amino-5-aminomethyl-2-methylpyrimidine + H2O <=> 4-Amino-5-hydroxymethyl-2-methylpyrimidine + Ammonia (R09993, EC 3.5.99.-). Catalysed by formylaminopyrimidine deformylase / aminopyrimidine aminohydrolase: 109808522; thiamine phosphate phosphatase / amino-HMP aminohydrolase: 109816731.
  D-Glyceraldehyde 3-phosphate + Pyruvate => 1-Deoxy-D-xylulose 5-phosphate. Pyruvate + D-Glyceraldehyde 3-phosphate <=> 1-Deoxy-D-xylulose 5-phosphate + CO2 (R05636, EC 2.2.1.7). Catalysed by 1-deoxy-D-xylulose-5-phosphate synthase: DXPS3 (109790669), 109803898, 109807904, 109808184, 109809586, 109819082.
  [Enzyme]-cysteine + L-Cysteine => [Enzyme]-S-sulfanylcysteine. [Enzyme]-cysteine + L-Cysteine <=> [Enzyme]-S-sulfanylcysteine + L-Alanine (R07460, EC 2.8.1.7). Catalysed by cysteine desulfurase: NFS1 (109801397).

## Modules complete in this genome
  Thiamine biosynthesis, plants, AIR (+ NAD+) => TMP/thiamine/TPP (M00897)
  Thiamine salvage pathway, HMP/HET => TMP (M00899)
